Pathway: Bacterial invasion of epithelial cells - Solanum pennellii
KEGG pathway spen05100
Organism: Solanum pennellii (Eukaryotes > Plants > Eudicots > Nightshade family)
The steps and any description are KEGG's general ones. This genome's genes are matched to them by orthology.
Class: Human Diseases > Infectious disease: bacterial

## Interactions and regulation (reference wiring, genes placed by orthology)
  Key: -> activation, -| inhibition, => induced expression, =| repressed expression, --- binding, -+- dissociation, ..> indirect effect, -/- lost interaction, ... state change.
  107012950 [WASL] -> 107011945 [ACTR2] group (107011945 [ACTR2], 107018206 [ACTR3], 107018449 [ACTR3], 107009509 [ARPC5], 107005595 [ARPC4], 107026230 [ARPC3], 107018592 [ARPC1A_B], 107003110 [ARPC2], 107031220 [ARPC2])

## Genes
  107005204: rac-like GTP-binding protein ARAC7 isoform X1 [K04392]
  107008217: rac-like GTP-binding protein 5 [K04392]
  107008925: rac-like GTP-binding protein ARAC1 [K04392]
  107010382: rac-like GTP-binding protein RAC13 [K04392]
  107011022: rac-like GTP-binding protein RHO1 [K04392]
  107013755: rac-like GTP-binding protein 5 [K04392]
  107015095: rac-like GTP-binding protein 3 isoform X1 [K04392]
  107015460: rac-like GTP-binding protein RHO1 [K04392]
  107024330: rac-like GTP-binding protein ARAC7 [K04392]
  107012950: protein PAF1 homolog isoform X1 [K23612]
  107011945: actin-related protein 2 isoform X1 [K17260]
  107018206: actin-related protein 3-like isoform X1 [K18584]
  107018449: actin-related protein 3 [K18584]
  107018592: actin-related protein 2/3 complex subunit 1A-like [K05757]
  107003110: actin-related protein 2/3 complex subunit 2A [K05758]
  107031220: actin-related protein 2/3 complex subunit 2B isoform X1 [K05758]
  107026230: actin-related protein 2/3 complex subunit 3 [K05756]
  107005595: actin-related protein 2/3 complex subunit 4 isoform X2 [K05755]
  107009509: actin-related protein 2/3 complex subunit 5A isoform X2 [K05754]
  107004547: dynamin-2A-like [K01528; EC 3.6.5.5]
  107015558: dynamin-2A [K01528; EC 3.6.5.5]
  107014039: clathrin heavy chain 1-like [K04646]
  107020217: clathrin heavy chain 1-like [K04646]
  107023023: clathrin heavy chain 1 [K04646]
  107009611: integrin-linked protein kinase 1-like [K06272; EC 2.7.11.1]
  107029311: DNA polymerase zeta processivity subunit [K13728]
